A KEGG organism pathway
Organism: Neisseria shayeganii (Prokaryotes > Bacteria > Betaproteobacteria > Neisseria)
The steps and any description are KEGG's general ones. This genome's genes are matched to them by orthology.

[Reaction sequence 1]
1) Pyruvate + Thiamin diphosphate => 2-(alpha-Hydroxyethyl)thiamine diphosphate. Pyruvate + Thiamin diphosphate <=> 2-(alpha-Hydroxyethyl)thiamine diphosphate + CO2 (R00014, EC 1.2.4.1). Catalysed by pyruvate dehydrogenase E1 component: aceE (H3L94_06855).
2) 2-(alpha-Hydroxyethyl)thiamine diphosphate + Enzyme N6-(lipoyl)lysine <=> [Dihydrolipoyllysine-residue acetyltransferase] S-acetyldihydrolipoyllysine + Thiamin diphosphate (R03270, EC 1.2.4.1). Catalysed by pyruvate dehydrogenase E1 component: aceE.
3) [Dihydrolipoyllysine-residue acetyltransferase] S-acetyldihydrolipoyllysine <=> Acetyl-CoA + Enzyme N6-(dihydrolipoyl)lysine. Acetyl-CoA + Enzyme N6-(dihydrolipoyl)lysine <=> CoA + [Dihydrolipoyllysine-residue acetyltransferase] S-acetyldihydrolipoyllysine (R02569, EC 2.3.1.12). Catalysed by pyruvate dehydrogenase E2 component (dihydrolipoyllysine-residue acetyltransferase): aceF (H3L94_06890).
- Alternative to steps 1-3: Pyruvate => Acetyl-CoA. Pyruvate + CoA + NAD+ <=> Acetyl-CoA + CO2 + NADH + H+ (R00209, EC 1.2.1.104). Catalysed by pyruvate dehydrogenase E1 component: aceE; dihydrolipoyl dehydrogenase: H3L94_02350, lpdA (H3L94_06670), lpdA (H3L94_06965); pyruvate dehydrogenase E2 component (dihydrolipoyllysine-residue acetyltransferase): aceF.
4) Enzyme N6-(dihydrolipoyl)lysine <=> Enzyme N6-(lipoyl)lysine. Enzyme N6-(dihydrolipoyl)lysine + NAD+ <=> Enzyme N6-(lipoyl)lysine + NADH + H+ (R07618, EC 1.8.1.4). Catalysed by dihydrolipoyl dehydrogenase: H3L94_02350, lpdA.

[Reaction sequence 2]
1) Acetyl-CoA <=> Acetyl phosphate. Acetyl-CoA + Orthophosphate <=> CoA + Acetyl phosphate (R00230, EC 2.3.1.8). Catalysed by phosphate acetyltransferase: pta (H3L94_01520).
2) Acetyl phosphate <=> Acetate. ATP + Acetate <=> ADP + Acetyl phosphate (R00315, EC 2.7.2.1). Catalysed by acetate kinase: H3L94_08805.

[Reaction sequence 3]
1) Phosphoenolpyruvate + CO2 => Oxaloacetate. Orthophosphate + Oxaloacetate <=> H2O + Phosphoenolpyruvate + CO2 (R00345, EC 4.1.1.31). Catalysed by phosphoenolpyruvate carboxylase: ppc (H3L94_00150).
2) Oxaloacetate <=> (S)-Malate. (S)-Malate + NAD+ <=> Oxaloacetate + NADH + H+ (R00342, EC 1.1.1.37). Catalysed by malate dehydrogenase: H3L94_06750.

[Further reactions]
- (S)-Malate <=> Pyruvate + CO2. (S)-Malate + NADP+ <=> Pyruvate + CO2 + NADPH + H+ (R00216, EC 1.1.1.40). Catalysed by malate dehydrogenase (oxaloacetate-decarboxylating)(NADP+): H3L94_05050.
- Pyruvate <=> Phosphoenolpyruvate. ATP + Pyruvate + H2O <=> AMP + Phosphoenolpyruvate + Orthophosphate (R00199, EC 2.7.9.2). Catalysed by pyruvate, water dikinase: ppsA (H3L94_03310).
- Acetate <=> Acetyl adenylate. ATP + Acetate <=> Diphosphate + Acetyl adenylate (R00316, EC 6.2.1.1). Catalysed by acetyl-CoA synthetase: acs (H3L94_00700).
- Acetyl adenylate <=> Acetyl-CoA. Acetyl adenylate + CoA <=> AMP + Acetyl-CoA (R00236, EC 6.2.1.1). Catalysed by acetyl-CoA synthetase: acs.
- Acetyl-CoA => Acetoacetyl-CoA. 2 Acetyl-CoA <=> CoA + Acetoacetyl-CoA (R00238, EC 2.3.1.9). Catalysed by acetyl-CoA C-acetyltransferase: H3L94_05145.
- Acetyl-CoA => (S)-Malate. (S)-Malate + CoA <=> Acetyl-CoA + H2O + Glyoxylate (R00472, EC 2.3.3.9). Catalysed by malate synthase: H3L94_01465.
- Acetyl-CoA => Malonyl-CoA. ATP + Acetyl-CoA + HCO3- <=> ADP + Orthophosphate + Malonyl-CoA (R00742, EC 6.4.1.2). Catalysed by acetyl-CoA carboxylase, biotin carboxylase subunit: accC (H3L94_01165); acetyl-CoA carboxylase carboxyl transferase subunit alpha: H3L94_04140; acetyl-CoA carboxylase carboxyl transferase subunit beta: H3L94_07090; acetyl-CoA carboxylase biotin carboxyl carrier protein: H3L94_01155.
- Acetyl-CoA => alpha-Isopropylmalate. alpha-Isopropylmalate + CoA <=> Acetyl-CoA + 3-Methyl-2-oxobutanoic acid + H2O (R01213, EC 2.3.3.13). Catalysed by 2-isopropylmalate synthase: H3L94_05360.
- (S)-Malate <=> Fumarate. (S)-Malate <=> Fumarate + H2O (R01082, EC 4.2.1.2). Catalysed by fumarate hydratase, class I: H3L94_02840.
- (S)-Lactate => Pyruvate. (S)-Lactate + 2 Ferricytochrome c <=> Pyruvate + 2 Ferrocytochrome c + 2 H+ (R00196, EC 1.1.2.3). Catalysed by L-lactate dehydrogenase (cytochrome): H3L94_11060.
- Acetaldehyde <=> Acetate. Acetaldehyde + NAD+ + H2O <=> Acetate + NADH + H+ (R00710, EC 1.2.1.3). Catalysed by aldehyde dehydrogenase (NAD+): H3L94_10745.
- Acetaldehyde <=> Acetate. Acetaldehyde + NADP+ + H2O <=> Acetate + NADPH + H+ (R00711, EC 1.2.1.-). Catalysed by aldehyde dehydrogenase: H3L94_03410.
- Ethanol <=> Acetaldehyde. Ethanol + NAD+ <=> Acetaldehyde + NADH + H+ (R00754, EC 1.1.1.1). Catalysed by alcohol dehydrogenase: H3L94_02510.
- (R)-S-Lactoylglutathione => (R)-Lactate. (R)-S-Lactoylglutathione + H2O <=> Glutathione + (R)-Lactate (R01736, EC 3.1.2.6). Catalysed by hydroxyacylglutathione hydrolase: H3L94_00100, gloB (H3L94_06340).
- Methylglyoxal => Pyruvate. Methylglyoxal + NAD+ + H2O <=> Pyruvate + NADH + H+ (R00203, EC 1.2.1.22). Catalysed by lactaldehyde dehydrogenase / glycolaldehyde dehydrogenase: aldA (H3L94_11240).
- (S)-Lactaldehyde => (S)-Lactate. (S)-Lactaldehyde + NAD+ + H2O <=> (S)-Lactate + NADH + H+ (R01446, EC 1.2.1.22). Catalysed by lactaldehyde dehydrogenase / glycolaldehyde dehydrogenase: aldA.
- (R)-S-Lactoylglutathione <=> Methylglyoxal. (R)-S-Lactoylglutathione <=> Glutathione + Methylglyoxal (R02530, EC 4.4.1.5). Catalysed by lactoylglutathione lyase: gloA (H3L94_01035).
- Ethanol => Acetaldehyde. Ethanol + Ubiquinone <=> Acetaldehyde + Ubiquinol (R09479, EC 1.1.5.5). Catalysed by alcohol dehydrogenase (quinone), cytochrome c subunit: H3L94_10790.

The pathway described above: Pyruvate metabolism - Neisseria shayeganii
KEGG pathway nsg00620
Class: Metabolism > Carbohydrate metabolism

[Modules complete in this genome]
- Phosphate acetyltransferase-acetate kinase pathway, acetyl-CoA => acetate (M00579)
- CAM (Crassulacean acid metabolism), dark (M00168)
- Pyruvate oxidation, pyruvate => acetyl-CoA (M00307)
